A KEGG organism pathway
Organism: Thiocystis violascens (Prokaryotes > Bacteria > other Gammaproteobacteria > Thiocystis)
Projected from a reference pathway through KEGG orthologs, so not all of it need apply to this organism.

[Reaction sequence 1]
Step 1: Acetyl-CoA <=> Acetyl phosphate. Acetyl-CoA + Orthophosphate <=> CoA + Acetyl phosphate (R00230, EC 2.3.1.8). Catalysed by phosphate acetyltransferase: Thivi_0976; phosphate acetyltransferase: Thivi_0492.
Step 2: Acetyl phosphate <=> Acetate. ATP + Acetate <=> ADP + Acetyl phosphate (R00315, EC 2.7.2.1). Catalysed by acetate kinase: Thivi_0491, Thivi_0977.

[Reaction sequence 2 (genes listed for only part of it)]
Step 1: Acetyl-CoA => Pyruvate. 2 Reduced ferredoxin + Acetyl-CoA + CO2 + 2 H+ <=> 2 Oxidized ferredoxin + Pyruvate + CoA (R01196, EC 1.2.7.1). Catalysed by pyruvate-ferredoxin/flavodoxin oxidoreductase: Thivi_3180, Thivi_3813. Alternatively: Pyruvate + CoA + Oxidized flavodoxin <=> Acetyl-CoA + CO2 + Reduced flavodoxin (R10866, EC 1.2.8.1). Catalysed by pyruvate-ferredoxin/flavodoxin oxidoreductase: Thivi_3180, Thivi_3813.
Step 2: Pyruvate => Phosphoenolpyruvate. ATP + Pyruvate + H2O <=> AMP + Phosphoenolpyruvate + Orthophosphate (R00199, EC 2.7.9.2). Catalysed by pyruvate, water dikinase: Thivi_1903. Alternatively: ATP + Pyruvate + Orthophosphate <=> AMP + Phosphoenolpyruvate + Diphosphate (R00206, EC 2.7.9.1). Catalysed by pyruvate, orthophosphate dikinase: Thivi_3053.
Step 3: Phosphoenolpyruvate => Oxaloacetate. Orthophosphate + Oxaloacetate <=> H2O + Phosphoenolpyruvate + CO2 (R00345, EC 4.1.1.31). Catalysed by phosphoenolpyruvate carboxylase: Thivi_2806.
Alternative to steps 2-3: Pyruvate => Oxaloacetate. ATP + Pyruvate + HCO3- <=> ADP + Orthophosphate + Oxaloacetate (R00344, EC 6.4.1.1). Catalysed by pyruvate carboxylase subunit A: Thivi_0050; pyruvate carboxylase subunit B: Thivi_0052.
Step 4: Oxaloacetate => (S)-Malate. Reaction R00342. No gene is listed for this step.
Step 5: (S)-Malate <=> Fumarate. (S)-Malate <=> Fumarate + H2O (R01082, EC 4.2.1.2). Catalysed by fumarate hydratase, class I: Thivi_4525.
Step 6: Fumarate <=> Succinate. Quinone + Succinate <=> Hydroquinone + Fumarate (R02164, EC 1.3.5.1). Catalysed by succinate dehydrogenase flavoprotein subunit: Thivi_2777, Thivi_4349; succinate dehydrogenase iron-sulfur subunit: Thivi_2776, Thivi_4347; succinate dehydrogenase cytochrome b subunit: Thivi_2778, Thivi_4351; succinate dehydrogenase membrane anchor subunit: Thivi_4350.
Step 7: Succinate => Succinyl-CoA. ATP + Succinate + CoA <=> ADP + Orthophosphate + Succinyl-CoA (R00405, EC 6.2.1.5). Catalysed by succinyl-CoA synthetase alpha subunit: Thivi_3358; succinyl-CoA synthetase beta subunit: Thivi_3357.
Step 8: Succinyl-CoA => 2-Oxoglutarate. Reaction R01197. No gene is listed for this step.
Step 9: 2-Oxoglutarate => Isocitrate. Isocitrate + NADP+ <=> 2-Oxoglutarate + CO2 + NADPH + H+ (R00267, EC 1.1.1.42). Catalysed by isocitrate dehydrogenase: Thivi_4572.
Step 10: Isocitrate => cis-Aconitate. Isocitrate <=> cis-Aconitate + H2O (R01900, EC 4.2.1.3). Catalysed by aconitate hydratase: Thivi_1892.
Step 11: cis-Aconitate => Citrate. Citrate <=> cis-Aconitate + H2O (R01325, EC 4.2.1.3). Catalysed by aconitate hydratase: Thivi_1892.
Step 12: Citrate => (3S)-Citryl-CoA. Reaction R01322. No gene is listed for this step.
Step 13: (3S)-Citryl-CoA => Oxaloacetate + Acetyl-CoA. Reaction R00354. No gene is listed for this step.

[Further reactions]
Acetyl-CoA => Malonyl-CoA. ATP + Acetyl-CoA + HCO3- <=> ADP + Orthophosphate + Malonyl-CoA (R00742, EC 6.4.1.2). Catalysed by acetyl-CoA carboxylase, biotin carboxylase subunit: Thivi_1101; acetyl-CoA carboxylase carboxyl transferase subunit alpha: Thivi_0840; acetyl-CoA carboxylase carboxyl transferase subunit beta: Thivi_0915; acetyl-CoA carboxylase biotin carboxyl carrier protein: Thivi_1100.
Acetoacetyl-CoA => Acetyl-CoA. 2 Acetyl-CoA <=> CoA + Acetoacetyl-CoA (R00238, EC 2.3.1.9). Catalysed by acetyl-CoA C-acetyltransferase: Thivi_3439.
10-Formyltetrahydrofolate => 5,10-Methenyltetrahydrofolate. 5,10-Methenyltetrahydrofolate + H2O <=> 10-Formyltetrahydrofolate + H+ (R01655, EC 3.5.4.9). Catalysed by methylenetetrahydrofolate dehydrogenase (NADP+) / methenyltetrahydrofolate cyclohydrolase: Thivi_3625.
5,10-Methenyltetrahydrofolate => 5,10-Methylenetetrahydrofolate. 5,10-Methylenetetrahydrofolate + NADP+ <=> 5,10-Methenyltetrahydrofolate + NADPH (R01220, EC 1.5.1.5). Catalysed by methylenetetrahydrofolate dehydrogenase (NADP+) / methenyltetrahydrofolate cyclohydrolase: Thivi_3625.
5,10-Methylenetetrahydrofolate => 5-Methyltetrahydrofolate. 5-Methyltetrahydrofolate + NAD+ <=> 5,10-Methylenetetrahydrofolate + NADH + H+ (R07168, EC 1.5.1.54). Catalysed by methylenetetrahydrofolate reductase (NADH): Thivi_3583.
Acetate => Acetyl-CoA. ATP + Acetate + CoA <=> AMP + Diphosphate + Acetyl-CoA (R00235, EC 6.2.1.1). Catalysed by acetyl-CoA synthetase: Thivi_0244.

Name of this pathway: Carbon fixation pathways in prokaryotes - Thiocystis violascens
KEGG pathway tvi00720
Class: Metabolism > Energy metabolism

[Modules complete in this genome]
Phosphate acetyltransferase-acetate kinase pathway, acetyl-CoA => acetate (M00579)
